Organism: Paracoccus gahaiensis. Proteins placed by automatic annotation (unreviewed entries).

Sub-pathway: formate from formaldehyde (glutathione route)
Step 1 of 3: S-(hydroxymethyl)glutathione synthase (EC 4.4.1.22). Genes: gfa (FA743_08065, A0A4U0RUX5)
  S-(hydroxymethyl)glutathione = glutathione + formaldehyde [RHEA:22488]

Pathway: formaldehyde degradation (one-carbon metabolism) in Paracoccus gahaiensis.
